A KEGG organism pathway
Organism: Pelobacter propionicus (Prokaryotes > Bacteria > Thermodesulfobacteriota > Pelobacter)
The steps and any description are KEGG's general ones. This genome's genes are matched to them by orthology.

Reaction sequence 1 (genes listed for only part of it):
1. Acetyl-CoA + Oxaloacetate <=> Citrate. Citrate + CoA <=> Acetyl-CoA + H2O + Oxaloacetate (R00351, EC 2.3.3.1). Catalysed by citrate synthase: Ppro_1134.
2. Citrate <=> Isocitrate. Citrate <=> cis-Aconitate + H2O (R01325, EC 4.2.1.3). Catalysed by aconitate hydratase 2 / 2-methylisocitrate dehydratase: Ppro_1692. Then: Isocitrate <=> cis-Aconitate + H2O (R01900, EC 4.2.1.3). Catalysed by aconitate hydratase 2 / 2-methylisocitrate dehydratase: Ppro_1692. Alternatively: Citrate <=> Isocitrate (R01324, EC 4.2.1.3). Catalysed by aconitate hydratase 2 / 2-methylisocitrate dehydratase: Ppro_1692.
3. Isocitrate => 2-Oxoglutarate. Isocitrate + NADP+ <=> Oxalosuccinate + NADPH + H+ (R01899, EC 1.1.1.42). Catalysed by isocitrate dehydrogenase: Ppro_0452. Then: Oxalosuccinate <=> 2-Oxoglutarate + CO2 (R00268, EC 1.1.1.42). Catalysed by isocitrate dehydrogenase: Ppro_0452. Alternatively: Isocitrate + NADP+ <=> 2-Oxoglutarate + CO2 + NADPH + H+ (R00267, EC 1.1.1.42). Catalysed by isocitrate dehydrogenase: Ppro_0452.
4. 2-Oxoglutarate + Enzyme N6-(lipoyl)lysine => [Dihydrolipoyllysine-residue succinyltransferase] S-succinyldihydrolipoyllysine. Reaction R00621 then R03316 or R01700. No gene is listed for this step.
5. [Dihydrolipoyllysine-residue succinyltransferase] S-succinyldihydrolipoyllysine <=> Succinyl-CoA + Enzyme N6-(dihydrolipoyl)lysine. Reaction R02570. No gene is listed for this step.
6. Enzyme N6-(dihydrolipoyl)lysine <=> Enzyme N6-(lipoyl)lysine. Enzyme N6-(dihydrolipoyl)lysine + NAD+ <=> Enzyme N6-(lipoyl)lysine + NADH + H+ (R07618, EC 1.8.1.4). Catalysed by dihydrolipoyl dehydrogenase: Ppro_1030.
* Alternative to steps 4-5: 2-Oxoglutarate <=> Succinyl-CoA. 2 Reduced ferredoxin + Succinyl-CoA + CO2 + 2 H+ <=> 2 Oxidized ferredoxin + 2-Oxoglutarate + CoA (R01197, EC 1.2.7.11, 1.2.7.3). Catalysed by 2-oxoglutarate/2-oxoacid ferredoxin oxidoreductase subunit alpha: Ppro_2325, Ppro_0549; 2-oxoglutarate/2-oxoacid ferredoxin oxidoreductase subunit beta: Ppro_2324, Ppro_0548; 2-oxoglutarate ferredoxin oxidoreductase subunit delta: Ppro_2326; 2-oxoglutarate ferredoxin oxidoreductase subunit gamma: Ppro_2323.
7. Succinyl-CoA <=> Succinate. ATP + Succinate + CoA <=> ADP + Orthophosphate + Succinyl-CoA (R00405, EC 6.2.1.5). Catalysed by succinyl-CoA synthetase alpha subunit: Ppro_1715; succinyl-CoA synthetase beta subunit: Ppro_1716.
8. Succinate <=> Fumarate. Quinone + Succinate <=> Hydroquinone + Fumarate (R02164, EC 1.3.5.1). Catalysed by succinate dehydrogenase flavoprotein subunit: Ppro_2482; succinate dehydrogenase iron-sulfur subunit: Ppro_2481; succinate dehydrogenase cytochrome b subunit: Ppro_2483.
9. Fumarate <=> (S)-Malate. (S)-Malate <=> Fumarate + H2O (R01082, EC 4.2.1.2). Catalysed by fumarate hydratase, class I: Ppro_0749; fumarate hydratase, class II: Ppro_0550.
10. (S)-Malate <=> Oxaloacetate. (S)-Malate + NAD+ <=> Oxaloacetate + NADH + H+ (R00342, EC 1.1.1.37). Catalysed by malate dehydrogenase: Ppro_2327.

Reaction sequence 2 (genes listed for only part of it):
1. Pyruvate + Thiamin diphosphate => 2-(alpha-Hydroxyethyl)thiamine diphosphate. Reaction R00014. No gene is listed for this step.
2. 2-(alpha-Hydroxyethyl)thiamine diphosphate + Enzyme N6-(lipoyl)lysine => [Dihydrolipoyllysine-residue acetyltransferase] S-acetyldihydrolipoyllysine + Thiamin diphosphate. Reaction R03270. No gene is listed for this step.
3. [Dihydrolipoyllysine-residue acetyltransferase] S-acetyldihydrolipoyllysine <=> Acetyl-CoA + Enzyme N6-(dihydrolipoyl)lysine. Acetyl-CoA + Enzyme N6-(dihydrolipoyl)lysine <=> CoA + [Dihydrolipoyllysine-residue acetyltransferase] S-acetyldihydrolipoyllysine (R02569, EC 2.3.1.12). Catalysed by pyruvate dehydrogenase E2 component (dihydrolipoyllysine-residue acetyltransferase): Ppro_1026.
* Alternative to steps 1-3: Pyruvate => Acetyl-CoA. Pyruvate + CoA + NAD+ <=> Acetyl-CoA + CO2 + NADH + H+ (R00209, EC 1.2.1.104). Catalysed by dihydrolipoyl dehydrogenase: Ppro_1030; pyruvate dehydrogenase E2 component (dihydrolipoyllysine-residue acetyltransferase): Ppro_1026. Alternatively: 2 Reduced ferredoxin + Acetyl-CoA + CO2 + 2 H+ <=> 2 Oxidized ferredoxin + Pyruvate + CoA (R01196, EC 1.2.7.1, 1.2.7.11). Catalysed by pyruvate ferredoxin oxidoreductase alpha subunit: Ppro_0324, Ppro_0470; pyruvate ferredoxin oxidoreductase beta subunit: Ppro_0319, Ppro_0325, Ppro_0469; pyruvate ferredoxin oxidoreductase delta subunit: Ppro_0471, Ppro_0323; pyruvate ferredoxin oxidoreductase gamma subunit: Ppro_0322, Ppro_0472; 2-oxoglutarate/2-oxoacid ferredoxin oxidoreductase subunit alpha: Ppro_2325, Ppro_0549; 2-oxoglutarate/2-oxoacid ferredoxin oxidoreductase subunit beta: Ppro_2324, Ppro_0548; pyruvate-ferredoxin/flavodoxin oxidoreductase: Ppro_0298. Alternatively: Pyruvate + CoA + Oxidized flavodoxin <=> Acetyl-CoA + CO2 + Reduced flavodoxin (R10866, EC 1.2.8.1). Catalysed by pyruvate-ferredoxin/flavodoxin oxidoreductase: Ppro_0298.
4. Enzyme N6-(dihydrolipoyl)lysine <=> Enzyme N6-(lipoyl)lysine. Reaction R07618 (Ppro_1030), as in step 6 of reaction sequence 1.

Further reactions:
* Oxaloacetate => Phosphoenolpyruvate. ATP + Oxaloacetate <=> ADP + Phosphoenolpyruvate + CO2 (R00341, EC 4.1.1.49). Catalysed by phosphoenolpyruvate carboxykinase (ATP): Ppro_3603.
* Pyruvate => Oxaloacetate. ATP + Pyruvate + HCO3- <=> ADP + Orthophosphate + Oxaloacetate (R00344, EC 6.4.1.1). Catalysed by pyruvate carboxylase: Ppro_1336.

Compounds on the reference map, across all species:
Pyruvate; Acetyl-CoA; 2-Oxoglutarate; Oxaloacetate; Succinate; Thiamin diphosphate; Phosphoenolpyruvate; Succinyl-CoA; Fumarate; (S)-Malate; Citrate; Isocitrate; cis-Aconitate; 2-(alpha-Hydroxyethyl)thiamine diphosphate; Oxalosuccinate; 3-Carboxy-1-hydroxypropyl-ThPP; Enzyme N6-(lipoyl)lysine; Enzyme N6-(dihydrolipoyl)lysine; [Dihydrolipoyllysine-residue succinyltransferase] S-succinyldihydrolipoyllysine; [Dihydrolipoyllysine-residue acetyltransferase] S-acetyldihydrolipoyllysine

The pathway described above: Citrate cycle (TCA cycle) - Pelobacter propionicus
KEGG pathway ppd00020
Class: Metabolism > Carbohydrate metabolism

The citrate cycle (TCA cycle, Krebs cycle) is an important aerobic pathway for the final steps of the oxidation of carbohydrates and fatty acids. The cycle starts with acetyl-CoA, the activated form of acetate, derived from glycolysis and pyruvate oxidation for carbohydrates and from beta oxidation of fatty acids. The two-carbon acetyl group in acetyl-CoA is transferred to the four-carbon compound of oxaloacetate to form the six-carbon compound of citrate. In a series of reactions two carbons in citrate are oxidized to CO2 and the reaction pathway supplies NADH for use in the oxidative phosphorylation and other metabolic processes. The pathway also supplies important precursor metabolites including 2-oxoglutarate. At the end of the cycle the remaining four-carbon part is transformed back to oxaloacetate. According to the genome sequence data, many organisms seem to lack genes for the full cycle, but contain genes for specific segments.

Modules complete in this genome:
* Citrate cycle, first carbon oxidation, oxaloacetate => 2-oxoglutarate (M00010)
* Citrate cycle, second carbon oxidation, 2-oxoglutarate => oxaloacetate (M00011)
* Gluconeogenesis, oxaloacetate => fructose-6P (M00003)
* Citrate cycle (TCA cycle, Krebs cycle) (M00009)
* Pyruvate oxidation, pyruvate => acetyl-CoA (M00307)

Related pathways:
* Glycolysis / Gluconeogenesis; Ascorbate and aldarate metabolism; Fatty acid biosynthesis; Fatty acid degradation; Oxidative phosphorylation; Arginine biosynthesis; Alanine, aspartate and glutamate metabolism; Valine, leucine and isoleucine degradation; Tyrosine metabolism; D-Amino acid metabolism; Glyoxylate and dicarboxylate metabolism
